Myo-inositol biosynthesis in Strongyloides ratti

Class: Polyol metabolism. Proteins placed by automatic annotation (unreviewed entries).

Sub-pathway: myo-inositol from D-glucose 6-phosphate
Step 1 of 2: inositol-3-phosphate synthase (EC 5.5.1.4). Genes: SRAE_X000213900 (A0A090KSL7)
  D-glucose 6-phosphate = 1D-myo-inositol 3-phosphate [RHEA:10716]
Step 2 of 2: inositol-phosphate phosphatase (EC 3.1.3.25); D-galactose 1-phosphate phosphatase (EC 3.1.3.94). Genes: SRAE_2000034400 (A0A090L7G4)
  a myo-inositol phosphate + H2O = myo-inositol + phosphate [RHEA:24056]
  alpha-D-galactose 1-phosphate + H2O = D-galactose + phosphate [RHEA:29315]
